# Vesicle trafficking > multi-pathway trafficking regulation > target membrane fusion > regulation > regulatory protein (TMS)

Organism: Physcomitrium patens
Source: MapMan bin assignment (MapMan store resource 542)

Genes assigned to this bin (1):
- pp3c1_26350v3.1

Identifier: 22.5.3.2.3
Parent bin: Vesicle trafficking > multi-pathway trafficking regulation > target membrane fusion > regulation
